Organism: Brockia lithotrophica. Proteins placed by automatic annotation (unreviewed entries).

Sub-pathway: protein N(6)-(lipoyl)lysine from octanoyl-[acyl-carrier-protein]
Step 2 of 2: lipoyl synthase (EC 2.8.1.8). Genes: lipA (C7438_1186, A0A660L1G9)
  [[Fe-S] cluster scaffold protein carrying a second [4Fe-4S](2+) cluster] + N(6)-octanoyl-L-lysyl-[protein] + 2 oxidized [2Fe-2S]-[ferredoxin] + 2 S-adenosyl-L-methionine + 4 H(+) = [[Fe-S] cluster scaffold protein] + N(6)-[(R)-dihydrolipoyl]-L-lysyl-[protein] + 4 Fe(3+) + 2 hydrogen sulfide + 2 5'-deoxyadenosine + 2 L-methionine + 2 reduced [2Fe-2S]-[ferredoxin] [RHEA:16585]

Pathway: protein lipoylation via endogenous pathway (protein modification) in Brockia lithotrophica.
